chitin degradation II (Vibrio)

Organism: Musa acuminata
Source: BananaCyc enzyme list, placed on PMN pathways by enzyme name (computationally predicted pathway/genome database)

Steps:
1. chitin + H2O => 2 chitodextrin (EC 3.2.1.14; 3.2.1.14-RXN)
   enzyme: endochitinase, encoded by MA05_G17850, MA05_G17860, MA05_G21440, MA11_G06930, MA06_G13470, MA01_G20320, MA01_G20350, MA03_G15350, MA03_G15360, MA06_G31980, MA02_G01290, MA03_G23790, MA03_G28020, MA03_G28030, MA03_G28040, MA07_G16390, MA03_G33620, MA07_G24810, MA08_G18970, MA08_G28490, MA08_G28510, MA08_G28520, MA04_G30300, MA08_G33260, MA08_G33270, MA08_G33280, MA08_G33290, MA08_G33330, MA08_G33340, MA09_G02310, MA09_G03500, MA09_G03510, MA09_G16070, MA09_G20710, MA09_G26030, MA01_G02630
2. a chitodextrin [out] => a chitodextrin [in] (TRANS-RXN-323)
   no enzyme is linked to this step in the database
3. a chitodextrin + n H2O => n N,N'-diacetylchitobiose + N,N',N''-triacetylchitotriose (EC 3.2.1.202; RXN-12623)
   no enzyme is linked to this step in the database
4. N,N',N''-triacetylchitotriose + H2O => N,N'-diacetylchitobiose + N-acetyl-D-glucosamine (EC 3.2.1.52; RXN-12626)
   no enzyme is linked to this step in the database
5. N,N'-diacetylchitobiose + H2O => 2 N-acetyl-D-glucosamine (EC 3.2.1.52; RXN-12625)
   no enzyme is linked to this step in the database
   follows step 3

Genes (36): MA05_G17850, MA05_G17860, MA05_G21440, MA11_G06930, MA06_G13470, MA01_G20320, MA01_G20350, MA03_G15350, MA03_G15360, MA06_G31980, MA02_G01290, MA03_G23790, MA03_G28020, MA03_G28030, MA03_G28040, MA07_G16390, MA03_G33620, MA07_G24810, MA08_G18970, MA08_G28490, MA08_G28510, MA08_G28520, MA04_G30300, MA08_G33260, MA08_G33270, MA08_G33280, MA08_G33290, MA08_G33330, MA08_G33340, MA09_G02310, MA09_G03500, MA09_G03510, MA09_G16070, MA09_G20710, MA09_G26030, MA01_G02630

Identifier: PWY-6902
Pathway class: Chitin Degradation; Glycan Pathways
Evidence in the reference record: computational

Summary (from the reference record of this pathway):
General Background Chitin is the second most abundant biologically produced polymer (cellulose is the most abundant). Chitin is found in the cell walls of fungi, yeast and green algae, as well as the exoskeletons of crustaceans (including planktonic types) and insects. In the marine environment chitin is an abundant polysaccharide that is a source of carbon and nitrogen for marine organisms. Its degradation by several genera of marine chitinolytic bacteria is part of the cycling of nutrients in ocean water. In addition to ocean water, chitinase genes have been identified in bacteria from freshwater and saline lakes, estuaries, and soil. Within bacteria, the ability to degrade chitin appears to be limited to the Proteobacteria, Bacteroidetes, Actinobacteria and Firmicutes (in [PMID 17933912] and reviewed in [PMID 21607543]). Some bacterial species have been shown to contain multiple chitinase genes to efficiently utilize different forms of chitin and some of its by-products [PMID 16535505]. Chitin degradation is also important in the terrestrial environment where it is degraded by chitinolytic enzymes in plants, fungi, insects and mammals, as well as other bacteria. The pathway shown here is the beginning of the chitin catabolic pathway as studied in the family Vibrionaceae (the later part of the pathway is described in chitin derivatives degradation. However, since the enzymes EC 3.2.1.14, chitinase and EC 3.2.1.52, β-N-acetylhexosaminidase are also found in many other organisms, this segment of the pathway is potentially present in a wide taxonomic range. About This Pathway The chitin catabolic pathway has been studied in species of the genus Vibrio [PMID 1761533, 11850417, 17933912, 19553519]. The proposed pathway shown here for Vibrio cholerae and Vibrio furnissii involves a core set of genes that appear to be conserved in members of the family Vibrionaceae. The predicted gene functions are based on a combination of biochemical evidence in Vibrio species, microarray expression data, experimental evidence, and bioinformatic predictions [PMID 17933912]. Overall, chitin utilization is a highly complex process that has been divided into several stages (sensing, attachment, extracellular degradation, uptake and catabolism) and involves many genes [PMID 14699052, 14983042]. The overall pathway spans the extracellular space, periplasm, and cytosol. This pathway shows reactions that can occur in the extracellular space and periplasm, as proposed and summarized in [PMID 17933912]. The cytosolic reactions are shown in pathway chitin derivatives degradation as indicated by the pathway link. Several extracellular chitinases break down the chitin polymer into chitodextrins greater than two residues in length (N-acetyl-D-glucosamine oligosaccharides, GlcNAcn) [PMID 9791107, 14983042, 16535505]. These oligosaccharides are transported into the periplasm via a specific outer membrane known as chitoporin [PMID 10913115]. Any GlcNAc monomers (N-acetyl-D-glucosamine) or GlcNAc dimers (N,N'-diacetylchitobiose) are believed to enter via nonspecific outer membrane porins (not shown) [PMID 17933912]. In the periplasm, chitodextrinases [PMID 8969204] and β-N-acetylglucosaminidases [PMID 8969205] degrade the GlcNAc oligosaccharides to monomers and dimers. The dimer (N,N'-diacetylchitobiose) is transported across the inner membrane into the cytosol by an ABC-type transporter (as shown in pathway chitin derivatives degradation) [PMID 14699052, 8969203, 17933912]. The monomer (N-acetyl-D-glucosamine) can be transported across the inner membrane into the cytosol with concomitant phosphorylation to N-acetyl-D-glucosamine 6-phosphate by a PTSGlcNAc transporter (as shown in pathway chitin derivatives degradation) [PMID 8969209, 14699052, 17933912]. The Vibrio furnissii GlcNAc/Glc PTS permease has been partially characterized [PMID 8969209]. Although not shown in this pathway, it has been suggested that because some forms of natural chitin can contain deacetylated residues (see chitin deacetylase and [PMID 16878976]) partially deacetylated chitooligosaccharides might also be found in the periplasm ([PMID 17933912]). For example, the disaccharide GlcNAc-GlcN (N-acetyl-β-D-glucosaminyl-(1→4)-D-glucosamine) was proposed to be catabolized in the periplasm by a deacetylase (VC1280) [PMID 17933912]. However, the VC1280 enzyme (see chitin oligosaccharide deacetylase) was shown by [PMID 17884842] to be secreted into the extracellular medium. It was specific for the penultimate GlcNAc moiety at the nonreducing end of chitooligosaccharides, but its action on substrate GlcNAc-GlcN was not experimentally tested. If the proposed product (GlcN)2 (chitobiose) is present in the periplasm, it could undergo PTS transport into the cytosol with concomitant phosphorylation [PMID 14983042, 17933912] as shown in pathway chitin derivatives degradation. Some other Vibrio species such as Vibrio parahaemolyticus and Vibrio alginolyticus, contain a gene that encodes an extracellular chitin disaccharide deacetylase, EC 3.5.1.105 (see chitin oligosaccharide deacetylase and chitin disaccharide deacetylase for these organisms, respectively). These enzymes hydrolyze the acetamide bond at the reducing end residue of N,N'-diacetylchitobiose (the major hydrolysis product of extracellular chitinase) to produce extracellular GlcNAc-GlcN (N-acetyl-β-D-glucosaminyl-(1→4)-D-glucosamine). This latter compound has been shown in Vibrio parahaemolyticus to be a specific inducer of chitinolytic enzyme synthesis and also a chemotactic attractant in these organisms [PMID 19553519, 21575022]. Carnivorous Plants A few plants have specialized their physiology to consume and digest insects as a source of nutrients [PMID 20009546]. Several species of carnivorous plants are known, including Nepenthes, popularly known as the pitcher plant. These plants produce pitchers, specialized morphological adaptations geared to trap, retain and digest insects [PMID 21135573]. The pitchers contain a highly acidic fluid rich in digestive enzymes. Studies have shown that when a prey is trapped the pH in the pitcher fluid drops due to the activity of proton pumps [PMID 11525511]. Several enzymes have been reported in the pitcher fluid, including β-D-xylosidase, β-1,3-glucanase and chitinases. The chitinases are essential for the degradation of the hard chitin exteriors of the insect prey [PMID 18183948].
